# Predicted complex USP27X-USP51
Organism: Homo sapiens
Complex Portal accession: CPX-22778

Components:
- USP27X (Ubiquitin carboxyl-terminal hydrolase 27, UniProt A6NNY8)
- USP51 (Ubiquitin carboxyl-terminal hydrolase 51, UniProt Q70EK9)

hu.MAP: huMAP3_05175.1
Evidence: machine learning method evidence used in automatic assertion (ECO:0008004)